Pathway: Necroptosis - Cariama cristata (Red-legged seriema)
KEGG pathway ccri04217
Organism: Cariama cristata (Red-legged seriema) (Eukaryotes > Animals > Birds > Cariamiformes)
Projected from a reference pathway through KEGG orthologs, so not all of it need apply to this organism.
Class: Cellular Processes > Cell growth and death

[Interactions and regulation (reference wiring, genes placed by orthology)]
  CYBB activates CAMK2D/CAMK2A.
  CAMK2D/CAMK2A indirectly activates the complex of 104156612 [SLC25A4S]/104156575 [SLC25A4S]/104156389 [SLC25A4S] + VDAC1/VDAC2/VDAC3 + PPID.
  TNFSF10 activates 104167180 [TNFRSF10A_B].
  104167180 [TNFRSF10A_B] activates 104157375 [RIPK1].
  104157899 [TNFRSF1A] activates TRADD.
  TRADD binds TRAF2/104154434 [TRAF5] and 104157375 [RIPK1].
  TRAF2/104154434 [TRAF5] binds BIRC2/XIAP.
  BIRC2/XIAP inhibits 104157375 [RIPK1] by ubiquitination.
  SPATA2/BEAN1 activates CYLD/104167692 [CYLD].
  CYLD/104167692 [CYLD] activates 104157375 [RIPK1].
  FADD binds CASP8/104158038 [CASP8].
  CASP8/104158038 [CASP8] inhibits CYLD/104167692 [CYLD] and 104157375 [RIPK1].
  CFLAR inhibits CASP8/104158038 [CASP8].
  The complex of VDAC1/VDAC2/VDAC3 + PPID binds 104156612 [SLC25A4S]/104156575 [SLC25A4S]/104156389 [SLC25A4S].
  FASLG activates FAS.
  IFNG/104154797 [IFNA] activates IFNAR1 group (IFNAR1, IFNAR2, IFNGR2, 104159718 [IFNGR1]).
  IFNAR1 group activates JAK1/JAK2/TYK2.
  JAK1/JAK2/TYK2 activates STAT1/STAT3/STAT4.
  STAT1/STAT3/STAT4 induces expression of EIF2AK2 and 104157375 [RIPK1].
  104157375 [RIPK1] indirectly inhibits 104156612 [SLC25A4S]/104156575 [SLC25A4S]/104156389 [SLC25A4S].
  EIF2AK2 activates 104157375 [RIPK1].
  TLR4 activates TICAM2.
  TICAM2 activates TICAM1.
  SQSTM1 activates 104157375 [RIPK1].
  HSP90AA1/HSP90AB1 activates 104157375 [RIPK1].
  Calcium cation activates PLA2G4F group (PLA2G4F, PLA2G4A, 104169098 [PLA2G4], 104158047 [PLA2G4], 104158048 [PLA2G4], 104158049 [PLA2G4], 104158053 [PLA2G4], 104158055 [PLA2G4], 104158056 [PLA2G4]) and CAPN2/104161562 [CAPN1].
  MAPK8/MAPK9/104165937 [JNK] indirectly inhibits 104156456 [FTH1].
  PARP1 activates Calcium cation.
  CAPN2/104161562 [CAPN1] activates BID.
  TLR3 activates TICAM1.
  HSP90AA1/HSP90AB1 activates MLKL.
  MLKL activates PGAM5.
  PGAM5 activates DNM1L by dephosphorylation.
  104157640 [H2A] group (104157640 [H2A], 104157642 [H2A], 104169594 [H2A], 104156409 [H2A], 104156667 [H2A], 104154897 [H2A], 104160521 [H2A]) binds the complex of AIFM1 + 104159560 [PPIA].
  CHMP2A group (CHMP2A, CHMP2B, CHMP3, CHMP4B, CHMP4C, CHMP6, CHMP1A, CHMP1B, CHMP5, CHMP7, 104156942 [VPS4]) binds MLKL.
  MLKL activates TRPM7.
  104165383 [CASP1] activates 104160975 [IL1B].

[Genes]
  104157899: tumor necrosis factor receptor superfamily member 1A-like [K03158]
  TRADD (104165896): tumor necrosis factor receptor type 1-associated DEATH domain protein [K03171]
  TRAF2 (104160587): TNF receptor-associated factor 2 [K03173; EC 2.3.2.27]
  104154434: TNF receptor-associated factor 5-like [K09849]
  104157375: receptor-interacting serine/threonine-protein kinase 1-like [K02861; EC 2.7.11.1]
  BIRC2 (104168972): baculoviral IAP repeat-containing protein 2 [K16060]
  XIAP (104169107): E3 ubiquitin-protein ligase XIAP [K04725; EC 2.3.2.27]
  SPATA2 (104156841): spermatogenesis-associated protein 2 [K17595]
  BEAN1 (104158088): protein BEAN1 [K17595]
  CYLD (104157232): ubiquitin carboxyl-terminal hydrolase CYLD isoform X1 [K08601; EC 3.4.19.12]
  104167692: ubiquitin carboxyl-terminal hydrolase CYLD-like [K08601; EC 3.4.19.12]
  FADD (104169344): FAS-associated death domain protein [K02373]
  104158038: caspase-8-like [K04398; EC 3.4.22.61]
  CASP8 (104156046): caspase-8 [K04398; EC 3.4.22.61]
  CFLAR (104168862): CASP8 and FADD-like apoptosis regulator [K04724]
  CYBB (104159687): cytochrome b-245 heavy chain [K21421; EC 1.-.-.-]
  CAMK2D (104157931): calcium/calmodulin-dependent protein kinase type II subunit delta [K04515; EC 2.7.11.17]
  CAMK2A (104159535): calcium/calmodulin-dependent protein kinase type II subunit alpha [K04515; EC 2.7.11.17]
  104156612: LOW QUALITY PROTEIN: ADP/ATP translocase 1-like [K05863]
  104156575: ADP/ATP translocase 3 [K05863]
  104156389: ADP/ATP translocase 2 [K05863]
  PPID (104161400): peptidyl-prolyl cis-trans isomerase D [K05864; EC 5.2.1.8]
  VDAC1 (104165718): voltage-dependent anion-selective channel protein 1 [K05862]
  VDAC2 (104168142): voltage-dependent anion-selective channel protein 2 [K15040]
  VDAC3 (104156478): voltage-dependent anion-selective channel protein 3 isoform X1 [K15041]
  104165986: glutamate dehydrogenase 1, mitochondrial [K00261; EC 1.4.1.3]
  GLUL (104155434): glutamine synthetase [K01915; EC 6.3.1.2]
  104159249: glutamine synthetase-like [K01915; EC 6.3.1.2]
  PYGB (104162564): glycogen phosphorylase, brain form [K00688; EC 2.4.1.1]
  104167046: glycogen phosphorylase, liver form [K00688; EC 2.4.1.1]
  MAPK8 (104168638): mitogen-activated protein kinase 8 isoform X1 [K04440; EC 2.7.11.24]
  104165937: mitogen-activated protein kinase 10 isoform X1 [K04440; EC 2.7.11.24]
  MAPK9 (104164462): mitogen-activated protein kinase 9 isoform X1 [K04440; EC 2.7.11.24]
  104156456: ferritin heavy chain [K00522; EC 1.16.3.1]
  104169098: cytosolic phospholipase A2 beta-like [K16342; EC 3.1.1.4]
  104158047: cytosolic phospholipase A2 epsilon-like [K16342; EC 3.1.1.4]
  104158048: cytosolic phospholipase A2 epsilon-like [K16342; EC 3.1.1.4]
  104158049: cytosolic phospholipase A2 epsilon-like [K16342; EC 3.1.1.4]
  PLA2G4F (104158051): LOW QUALITY PROTEIN: cytosolic phospholipase A2 zeta [K16342; EC 3.1.1.4]
  104158053: cytosolic phospholipase A2 epsilon-like [K16342; EC 3.1.1.4]
  104158055: cytosolic phospholipase A2 epsilon-like [K16342; EC 3.1.1.4]
  104158056: cytosolic phospholipase A2 epsilon-like [K16342; EC 3.1.1.4]
  PLA2G4A (104159478): cytosolic phospholipase A2 [K16342; EC 3.1.1.4]
  104161562: LOW QUALITY PROTEIN: calpain-1 catalytic subunit-like [K01367; EC 3.4.22.52]
  CAPN2 (104159172): calpain-2 catalytic subunit [K03853; EC 3.4.22.53]
  MLKL (104155205): mixed lineage kinase domain-like protein [K08849; EC 2.7.11.1]
  PGAM5 (104167408): serine/threonine-protein phosphatase PGAM5, mitochondrial [K15637; EC 3.1.3.16]
  DNM1L (104155550): dynamin-1-like protein [K17065; EC 3.6.5.5]
  104165383: caspase-1-like [K01370; EC 3.4.22.36]
  104160975: LOW QUALITY PROTEIN: interleukin-1 beta-like [K04519]
  CHMP2A (104154555): charged multivesicular body protein 2a [K12191]
  CHMP2B (104162798): charged multivesicular body protein 2b [K12192]
  CHMP3 (104158340): charged multivesicular body protein 3 [K12193]
  CHMP4B (104169636): charged multivesicular body protein 4b [K12194]
  CHMP4C (104162305): charged multivesicular body protein 4c [K24782]
  CHMP6 (104159457): charged multivesicular body protein 6 [K12195]
  104156942: vacuolar protein sorting-associated protein 4B-like [K12196]
  CHMP1A (104166395): charged multivesicular body protein 1a [K12197]
  CHMP1B (104155642): charged multivesicular body protein 1b [K12197]
  CHMP5 (104161991): charged multivesicular body protein 5 [K12198]
  CHMP7 (104159963): charged multivesicular body protein 7 [K15053]
  TRPM7 (104167967): transient receptor potential cation channel subfamily M member 7 [K04982; EC 2.7.11.1]
  HMGB1 (104167495): high mobility group protein B1 [K10802]
  TNFSF10 (104156104): LOW QUALITY PROTEIN: tumor necrosis factor ligand superfamily member 10 [K04721]
  104167180: tumor necrosis factor receptor superfamily member 25-like [K04722]
  FASLG (104161769): tumor necrosis factor ligand superfamily member 6 [K04389]
  FAS (104161391): tumor necrosis factor receptor superfamily member 6 [K04390]
  104154797: interferon epsilon-like [K05414]
  IFNG (104162832): interferon gamma [K04687]
  IFNAR1 (104154572): interferon alpha/beta receptor 1 [K05130]
  IFNAR2 (104157884): interferon alpha/beta receptor 2 [K05131]
  104159718: interferon gamma receptor 1-like [K05132]
  IFNGR2 (104167679): interferon gamma receptor 2 [K05133]
  JAK1 (104159339): LOW QUALITY PROTEIN: tyrosine-protein kinase JAK1 [K11217; EC 2.7.10.2]
  JAK2 (104155001): tyrosine-protein kinase JAK2 [K04447; EC 2.7.10.2]
  TYK2 (104155259): non-receptor tyrosine-protein kinase TYK2 [K11219; EC 2.7.10.2]
  STAT1 (104167043): signal transducer and activator of transcription 1-alpha/beta [K11220]
  STAT3 (104165667): signal transducer and activator of transcription 3 isoform X1 [K04692]
  STAT4 (104168560): signal transducer and activator of transcription 4 [K11222]
  EIF2AK2 (104169258): interferon-induced, double-stranded RNA-activated protein kinase [K16195; EC 2.7.11.1]
  TLR4 (104163441): toll-like receptor 4 [K10160]
  TICAM2 (104168551): LOW QUALITY PROTEIN: TIR domain-containing adapter molecule 2 [K05409]
  TICAM1 (104156082): TIR domain-containing adapter molecule 1 [K05842]
  TLR3 (104161810): toll-like receptor 3 [K05401]
  SQSTM1 (104169211): sequestosome-1 isoform X1 [K14381]
  HSP90AA1 (104164612): heat shock protein HSP 90-alpha [K04079]
  HSP90AB1 (104155239): heat shock protein HSP 90-beta [K04079]
  TNFAIP3 (104167197): tumor necrosis factor alpha-induced protein 3 [K11859; EC 3.4.19.12]
  PARP1 (104169446): poly [ADP-ribose] polymerase 1 [K24070; EC 2.4.2.30]
  BID (104167479): BH3-interacting domain death agonist [K04726]
  AIFM1 (104162909): apoptosis-inducing factor 1, mitochondrial [K04727; EC 1.-.-.-]
  104157640: histone H2A-beta, sperm-like [K11251]
  104157642: histone H2A, sperm-like [K11251]
  104169594: core histone macro-H2A.1 isoform X1 [K11251]
  104156409: histone H2A.Z [K11251]
  104156667: histone H2A.V [K11251]
  104154897: histone H2A.J [K11251]
  104160521: LOW QUALITY PROTEIN: core histone macro-H2A.2 [K11251]
  104159560: peptidyl-prolyl cis-trans isomerase A [K03767; EC 5.2.1.8]
